Iron-sulfur cluster biosynthesis in Pyronema omphalodes CBS 100304

Class: Cofactor biosynthesis. Proteins placed by automatic annotation (unreviewed entries).

Other members. Genes: PCON_02800 (U4LNQ3)
